LPS lipid A biosynthesis in beta proteobacterium KB13

Class: Bacterial outer membrane biogenesis. Proteins placed by automatic annotation (unreviewed entries).

Member: UDP-N-acetylglucosamine diphosphorylase (EC 2.7.7.23); glucosamine-1-phosphate N-acetyltransferase (EC 2.3.1.157). Genes: glmU (KB13_1056, B6BVQ4)
  N-acetyl-alpha-D-glucosamine 1-phosphate + UTP + H(+) = UDP-N-acetyl-alpha-D-glucosamine + diphosphate [RHEA:13509]
  alpha-D-glucosamine 1-phosphate + acetyl-CoA = N-acetyl-alpha-D-glucosamine 1-phosphate + CoA + H(+) [RHEA:13725]
Member: UDP-3-O-(3-hydroxymyristoyl)glucosamine N-acyltransferase (EC 2.3.1.191). Genes: lpxD (KB13_712, B6BTV8)
  a UDP-3-O-[(3R)-3-hydroxyacyl]-alpha-D-glucosamine + a (3R)-hydroxyacyl-[ACP] = a UDP-2-N,3-O-bis[(3R)-3-hydroxyacyl]-alpha-D-glucosamine + holo-[ACP] + H(+) [RHEA:53836]
